Fatty acid activation in Afipia broomeae ATCC 49717
Subsystem of EMBL GEMs Afipia broomeae ATCC 49717, a genome-scale metabolic model of Afipia broomeae ATCC 49717. It holds 3 reactions and 5 genes.
The model file names no subsystems; reactions are grouped by the subsystem or pathway that their identifiers have in BiGG, VMH, KEGG or MetaCyc, so a group may be only a fragment of its pathway.

reaction | equation | compartment | EC | gene rule | PMID
Fatty acid  CoA ligase  hexadecanoate | ATP + CoA + Hexadecanoate (n-C16:0) → AMP + Palmitoyl-CoA (n-C16:0CoA) + Diphosphate | cytosol | 6.2.1.3 | WP_006019215.1 or WP_006019529.1 or WP_006019875.1 or WP_006021613.1 or WP_006022764.1 | -
Fatty acid  CoA ligase  hexadecenoate | ATP + CoA + Hexadecenoate (n-C16:1) → AMP + Hexadecenoyl-CoA (n-C16:1CoA) + Diphosphate | cytosol | - | WP_006019215.1 or WP_006019529.1 or WP_006022764.1 | -
Fatty acid  CoA ligase  octadecenoate | ATP + CoA + Octadecenoate (n-C18:1) → AMP + Octadecenoyl-CoA (n-C18:1CoA) + Diphosphate | cytosol | - | WP_006019215.1 or WP_006019529.1 or WP_006022764.1 | -